# Nutrient uptake > iron uptake > iron homeostasis > chloroplast iron homeostasis > ECF-type iron cation transport complex

Organism: Solanum tuberosum
Source: MapMan bin assignment (Mercator4 v7, UniTato)

Nutrient uptake > iron uptake > iron homeostasis > chloroplast iron homeostasis > ECF-type iron cation transport complex > nucleotide binding component *(NAP13) (1):
- Soltu.DM.11G022630

25 > 4 > 4 > 12 > 1 > 2 (1):
- Soltu.DM.02G010910

Nutrient uptake > iron uptake > iron homeostasis > chloroplast iron homeostasis > ECF-type iron cation transport complex > transmembrane component *(ABC-I12) (1):
Soltu.DM.01G023760

Identifier: 25.4.4.12.1
Parent bin: Nutrient uptake > iron uptake > iron homeostasis > chloroplast iron homeostasis
Child terms with annotated genes: Nutrient uptake > iron uptake > iron homeostasis > chloroplast iron homeostasis > ECF-type iron cation transport complex > nucleotide binding component *(NAP13) (1); 25 > 4 > 4 > 12 > 1 > 2 (1); Nutrient uptake > iron uptake > iron homeostasis > chloroplast iron homeostasis > ECF-type iron cation transport complex > transmembrane component *(ABC-I12) (1)
